Organism: Allium sativum
Source: MapMan bin assignment (PLAZA 5.0)

Genes assigned to this bin (1):
- Asa2G03535

MapMan bin: Coenzyme metabolism > thiamine pyrophosphate biosynthesis > hydroxymethylpyrimidine diphosphate biosynthesis > hydroxymethylpyrimidine phosphate synthase (ThiC)
Identifier: 7.2.1.1
Parent bin: Coenzyme metabolism > thiamine pyrophosphate biosynthesis > hydroxymethylpyrimidine diphosphate biosynthesis
